Organism: Mesorhizobium australicum. Proteins placed by automatic annotation (unreviewed entries).

Sub-pathway: lipid IV(A) from (3R)-3-hydroxytetradecanoyl-[acyl-carrier-protein] and UDP-N-acetyl-alpha-D-glucosamine
Step 1 of 6: acyl-[acyl-carrier-protein]--UDP-N-acetylglucosamine O-acyltransferase (EC 2.3.1.129). Genes: lpxA (SAMN02982922_3752, A0A1X7PDA1)
  a (3R)-hydroxyacyl-[ACP] + UDP-N-acetyl-alpha-D-glucosamine = a UDP-3-O-[(3R)-3-hydroxyacyl]-N-acetyl-alpha-D-glucosamine + holo-[ACP] [RHEA:67812]
Step 2 of 6: UDP-3-O-acyl-N-acetylglucosamine deacetylase (EC 3.5.1.108). Genes: lpxC (SAMN02982922_4085, A0A1X7PFT3)
  a UDP-3-O-[(3R)-3-hydroxyacyl]-N-acetyl-alpha-D-glucosamine + H2O = a UDP-3-O-[(3R)-3-hydroxyacyl]-alpha-D-glucosamine + acetate [RHEA:67816]
Step 6 of 6: tetraacyldisaccharide 4'-kinase (EC 2.7.1.130). Genes: lpxK (SAMN02982922_2274, A0A1X7NPY6)
  a lipid A disaccharide + ATP = a lipid IVA + ADP + H(+) [RHEA:67840]

Pathway: lipid IV(A) biosynthesis (glycolipid biosynthesis) in Mesorhizobium australicum.
